N(7)-methylguanine-tRNA biosynthesis in Marinomonas spartinae

Class: tRNA modification. Proteins placed by automatic annotation (unreviewed entries).

Member: tRNA (guanine(46)-N(7))-methyltransferase (EC 2.1.1.33). Genes: trmB (MSP8886_00759, A0A1A8T750)
  guanosine(46) in tRNA + S-adenosyl-L-methionine = N(7)-methylguanosine(46) in tRNA + S-adenosyl-L-homocysteine [RHEA:42708]
